Pathway: Monobactam biosynthesis - Ralstonia wenshanensis
KEGG pathway rwe00261
Organism: Ralstonia wenshanensis (Prokaryotes > Bacteria > Betaproteobacteria > Ralstonia)
Genes are placed on KEGG's reference pathway by orthology. The organism may not use every step.
Only part of this genome's gene assignments is listed here.
Class: Metabolism > Biosynthesis of other secondary metabolites

Reactions
  L-Aspartate => 4-Phospho-L-aspartate. ATP + L-Aspartate <=> ADP + 4-Phospho-L-aspartate (R00480, EC 2.7.2.4). Catalysed by aspartate kinase: KOL96_13110.
  Sulfate => Adenylyl sulfate. ATP + Sulfate <=> Diphosphate + Adenylyl sulfate (R00529, EC 2.7.7.4). Catalysed by sulfate adenylyltransferase subunit 1: KOL96_19195; sulfate adenylyltransferase subunit 2: cysD (KOL96_19200).
  Pyruvate + L-Aspartate 4-semialdehyde => (2S,4S)-4-Hydroxy-2,3,4,5-tetrahydrodipicolinate. L-Aspartate 4-semialdehyde + Pyruvate <=> (2S,4S)-4-Hydroxy-2,3,4,5-tetrahydrodipicolinate + H2O (R10147, EC 4.3.3.7). Catalysed by 4-hydroxy-tetrahydrodipicolinate synthase: KOL96_07275, dapA (KOL96_11080), dapA (KOL96_12980).
  (2S,4S)-4-Hydroxy-2,3,4,5-tetrahydrodipicolinate => 2,3,4,5-Tetrahydrodipicolinate. 2,3,4,5-Tetrahydrodipicolinate + NAD+ + H2O <=> (2S,4S)-4-Hydroxy-2,3,4,5-tetrahydrodipicolinate + NADH + H+ (R04198, EC 1.17.1.8). Catalysed by 4-hydroxy-tetrahydrodipicolinate reductase: dapB (KOL96_20505).
  (2S,4S)-4-Hydroxy-2,3,4,5-tetrahydrodipicolinate => 2,3,4,5-Tetrahydrodipicolinate. 2,3,4,5-Tetrahydrodipicolinate + NADP+ + H2O <=> (2S,4S)-4-Hydroxy-2,3,4,5-tetrahydrodipicolinate + NADPH + H+ (R04199, EC 1.17.1.8). Catalysed by 4-hydroxy-tetrahydrodipicolinate reductase: dapB.

Other genes on the map
  asd (KOL96_16980): aspartate-semialdehyde dehydrogenase [K00133; EC 1.2.1.11]
